Organism: Streptomyces aquilus. Proteins placed by automatic annotation (unreviewed entries).

Sub-pathway: 1-deoxy-D-xylulose 5-phosphate from D-glyceraldehyde 3-phosphate and pyruvate
Step 1 of 1: 1-deoxy-D-xylulose-5-phosphate synthase (EC 2.2.1.7). Genes: dxs (EJC51_35905, A0A3Q9C0W3), dxs (EJC51_39510, A0A3S9IBA5)
  D-glyceraldehyde 3-phosphate + pyruvate + H(+) = 1-deoxy-D-xylulose 5-phosphate + CO2 [RHEA:12605]

Pathway: 1-deoxy-D-xylulose 5-phosphate biosynthesis (metabolic intermediate biosynthesis) in Streptomyces aquilus.
